Protein modification > acetylation
Arabidopsis thaliana, MapMan bin assignment (MapMan store resource 532)

Identifier: 18.2
Parent bin: Protein modification
Child terms with annotated genes: Protein modification > acetylation > NatA/NatE N-terminal acetylase complexes (4); Protein modification > acetylation > NatB N-terminal acetylase complex (2); Protein modification > acetylation > NatC N-terminal acetylase complex (3); Protein modification > acetylation > N-terminal acetylase (NatD) (1); Protein modification > acetylation > N-terminal acetylase (NatF/NAA60) (2); Protein modification > acetylation > N-terminal acetylase (NatG/NAA70) (1); Protein modification > acetylation > protein deacetylase (2)

Protein modification > acetylation > NatA/NatE N-terminal acetylase complexes (4):
AT5G11340 EMB2753 AT3G06610 AT5G13780

Protein modification > acetylation > NatB N-terminal acetylase complex (2):
AT1G03150, AT5G58450

Protein modification > acetylation > NatC N-terminal acetylase complex (3):
AT4G18372, ATMAK3, MAK10

Protein modification > acetylation > N-terminal acetylase (NatD) (1):
AT1G18335

Protein modification > acetylation > N-terminal acetylase (NatF/NAA60) (2):
- AT5G16800 (Acyl-CoA N-acyltransferases (NAT) superfamily protein)
- MCC1 (MEIOTIC CONTROL OF CROSSOVERS1)

Protein modification > acetylation > N-terminal acetylase (NatG/NAA70) (1):
- AT2G39000 (Acyl-CoA N-acyltransferases (NAT) superfamily protein)

Protein modification > acetylation > protein deacetylase (2):
- AT4G22305 (alpha/beta-Hydrolases superfamily protein)
- SOBER1 (carboxylesterase)
